Pathway: Homologous recombination - Corynebacterium liangguodongii
KEGG pathway clia03440
Organism: Corynebacterium liangguodongii (Prokaryotes > Bacteria > Actinomycetota > Corynebacterium)
Projected from a reference pathway through KEGG orthologs, so not all of it need apply to this organism.
Class: Genetic Information Processing > Replication and repair

[Genes]
C3E79_08705: hypothetical protein [K03111]
C3E79_10265: hypothetical protein [K03111]
C3E79_10805: single-stranded DNA-binding protein [K03111]
C3E79_00015: DNA replication/repair protein RecF [K03629]
C3E79_08180: DNA repair protein RecO [K03584]
C3E79_00775: recombination protein RecR [K06187]
recA (C3E79_06660): recombinase RecA [K03553]
C3E79_05080: DNA polymerase I [K02335; EC 2.7.7.7]
C3E79_06210: Holliday junction branch migration protein RuvA [K03550]
C3E79_06205: Holliday junction branch migration DNA helicase RuvB [K03551; EC 5.6.2.4]
C3E79_06215: crossover junction endodeoxyribonuclease RuvC [K01159; EC 3.1.21.10]
C3E79_02190: transcriptional regulator [K03655; EC 5.6.2.4]
C3E79_04940: ATP-dependent DNA helicase RecG [K03655; EC 5.6.2.4]
C3E79_07440: DNA polymerase III subunit alpha [K02337; EC 2.7.7.7]
C3E79_00010: DNA polymerase III subunit beta [K02338; EC 2.7.7.7]
C3E79_00745: DNA polymerase III subunit gamma/tau [K02343; EC 2.7.7.7]
C3E79_08395: DNA polymerase III subunit delta [K02340; EC 2.7.7.7]
C3E79_01020: DNA polymerase III subunit delta' [K02341; EC 2.7.7.7]
C3E79_00795: DNA polymerase III subunit epsilon [K02342; EC 2.7.7.7]
C3E79_03640: DNA polymerase III subunit epsilon [K02342; EC 2.7.7.7]
C3E79_04625: DNA polymerase III subunit epsilon [K02342; EC 2.7.7.7]
C3E79_07380: DNA polymerase III subunit epsilon [K02342; EC 2.7.7.7]
C3E79_05910: primosome assembly protein PriA [K04066; EC 5.6.2.4]
